Cholesterol metabolism in Bacteroides caccae ERR2221107
Subsystem of AGORA2 Bacteroides caccae ERR2221107, a genome-scale metabolic model of Bacteroides caccae ERR2221107, version 2.01. It holds 4 reactions and 3 genes.

1. Dimethylallyltranstransferase, EC 2.5.1.1
   Dimethylallyl diphosphate + Isopentenyl diphosphate -> Geranyl diphosphate + Diphosphate  (cytosol)
   Genes: ERR2221107.contigs.RAST.CDS.849 and unknown genes

2. Geranyltranstransferase, EC 2.5.1.10
   Geranyl diphosphate + Isopentenyl diphosphate -> Farnesyl diphosphate + Diphosphate  (cytosol)
   Genes: unknown gene and ERR2221107.contigs.RAST.CDS.849 and unknown genes

3. Farnesyltranstransferase, EC 2.5.1.29
   Farnesyl diphosphate + Isopentenyl diphosphate -> 2-trans,6-trans,10-trans-geranylgeranyl diphosphate(3-) + Diphosphate  (cytosol)
   Genes: ERR2221107.contigs.RAST.CDS.849

4. Farnesyltranstransferase (Trans, Trans, Cis-Geranylgeranyl Diphosphate-Generating), EC 2.5.1.-
   Farnesyl diphosphate + Isopentenyl diphosphate -> Diphosphate + trans,trans,cis-Geranylgeranyl diphosphate  (cytosol)
   Genes: ERR2221107.contigs.RAST.CDS.708 or ERR2221107.contigs.RAST.CDS.2440

Genes: ERR2221107.contigs.RAST.CDS.849, ERR2221107.contigs.RAST.CDS.708, ERR2221107.contigs.RAST.CDS.2440